Ubiquinone biosynthesis in Adhaeribacter radiodurans KUDC8001

Genome GCF_014075995.1 (Bacteroidota); 3 of 9 orthologous groups present.

- UbiA, 4-hydroxybenzoate polyprenyltransferase (COG0382; EC 2.5.1.39): HUW48_RS02420 (WP_246343659.1, 284 aa), HUW48_RS23325 (WP_182413222.1, 306 aa)
- UbiH, 2-polyprenyl-6-methoxyphenol hydroxylase (COG0654; EC 1.14.13.240): HUW48_RS06760 (WP_182414954.1, 378 aa), HUW48_RS17190 (WP_246343527.1, 452 aa)
- UbiG, 2-polyprenyl-6-hydroxyphenol methylase (COG2227; EC 2.1.1.222): HUW48_RS13360 (WP_182416144.1, 405 aa), HUW48_RS13435 (WP_182416159.1, 298 aa), HUW48_RS14745 (WP_182411674.1, 272 aa), HUW48_RS18390 (WP_246343543.1, 248 aa), HUW48_RS21755 (WP_182412932.1, 239 aa), HUW48_RS24325 (WP_182413400.1, 269 aa), HUW48_RS24475 (WP_246343606.1, 254 aa), HUW48_RS24990 (WP_182413518.1, 297 aa)
Not found in this genome: UbiC (COG3161), UbiD (COG0043), UbiX (COG0163), AarF (COG0661), COQ7 (COG2941), COQ4 (COG5031)
